Pathway: ABC transporters - Methylocapsa polymorpha
KEGG pathway mpol02010
Organism: Methylocapsa polymorpha (Prokaryotes > Bacteria > Alphaproteobacteria > Methylocapsa)
Derived from the reference map by orthology, which does not show that the pathway is active here.
Class: Environmental Information Processing > Membrane transport

## Interactions and regulation (reference wiring, genes placed by orthology)
* Sulfate/Thiosulfate is linked to the complex of RZS28_01420 [cysA] + cysW + cysT (relation type not given).
* Orthophosphate is linked to the complex of pstB + pstA + pstC + pstS/RZS28_00700 [pstS] (relation type not given).
* Tungstate is linked to the complex of RZS28_09015 [tupB] + RZS28_09020 [tupA] (relation type not given).
* Nitrate/Nitrite/Cyanate is linked to the complex of RZS28_07035 [nrtC] + ntrB + RZS28_07025 [nrtA] (relation type not given).
* Alkanesulfonate is linked to the complex of RZS28_13070 [ssuC] + RZS28_09605 [ssuA] (relation type not given).
* Fe3+ is linked to the complex of RZS28_08035 [afuC] + RZS28_08030 [afuB] + RZS28_08025 [afuA] (relation type not given).
* Molybdate is linked to the complex of modC + modB + modA/RZS28_08510 [modA]/RZS28_08515 [modA] (relation type not given).
* L-Amino acid is linked to the complex of RZS28_09925 [aapP] + RZS28_09920 [aapM] + RZS28_09915 [aapQ] + RZS28_09910 [aapJ] (relation type not given).
* Putrescine is linked to the complex of RZS28_05580 [potI] + RZS28_05590 [potG] + RZS28_08360 [potF] + RZS28_05585 [potH] (relation type not given).
* Betaine/Choline/L-Proline is linked to the complex of RZS28_05915 [opuA] + RZS28_05910 [opuBD]/RZS28_05920 [opuBD] + RZS28_05925 [opuC] (relation type not given).
* Oligopeptide is linked to the complex of RZS28_03280 [oppF] + RZS28_03285 [oppC] + RZS28_03290 [oppB] + RZS28_13505 [oppA] (relation type not given).
* Phospholipid is linked to the complex of RZS28_02775 [mlaF]/RZS28_09500 [mlaF] + RZS28_02780 [mlaE]/RZS28_09495 [mlaE] + RZS28_02770 [mlaD]/RZS28_09505 [mlaD] (relation type not given).

## Genes
* RZS28_10705: sulfate ABC transporter substrate-binding protein [K23163]
* RZS28_14555: sulfate ABC transporter substrate-binding protein [K23163]
* cysT (RZS28_01430): (GenBank) sulfate ABC transporter permease subunit CysT [K02046]
* cysW (RZS28_01425): (GenBank) sulfate ABC transporter permease subunit CysW [K02047]
* RZS28_01420: sulfate/molybdate ABC transporter ATP-binding protein [K02045; EC 7.3.2.3]
* RZS28_09020: substrate-binding domain-containing protein [K05772]
* RZS28_09015: ABC transporter permease [K05773]
* RZS28_07025: CmpA/NrtA family ABC transporter substrate-binding protein [K15576]
* ntrB (RZS28_07030): (GenBank) nitrate ABC transporter permease [K15577]
* RZS28_07035: ABC transporter ATP-binding protein [K15578; EC 7.3.2.4]
* RZS28_09605: aliphatic sulfonate ABC transporter substrate-binding protein [K15553]
* RZS28_13070: ABC transporter permease subunit [K15554]
* RZS28_08510: substrate-binding domain-containing protein [K02020]
* RZS28_08515: substrate-binding domain-containing protein [K02020]
* modA (RZS28_12700): (GenBank) molybdate ABC transporter substrate-binding protein [K02020]
* modB (RZS28_12705): (GenBank) molybdate ABC transporter permease subunit [K02018]
* modC (RZS28_12710): (GenBank) molybdenum ABC transporter ATP-binding protein [K02017; EC 7.3.2.5]
* RZS28_08025: extracellular solute-binding protein [K02012]
* RZS28_08030: iron ABC transporter permease [K02011]
* RZS28_08035: ABC transporter ATP-binding protein [K02010; EC 7.2.2.7]
* RZS28_08360: polyamine ABC transporter substrate-binding protein [K11073]
* RZS28_05580: ABC transporter permease subunit [K11074]
* RZS28_05585: ABC transporter permease subunit [K11075]
* RZS28_05590: ABC transporter ATP-binding protein [K11076; EC 7.6.2.16]
* RZS28_05925: glycine betaine ABC transporter substrate-binding protein [K05845]
* RZS28_05910: ABC transporter permease [K05846]
* RZS28_05920: ABC transporter permease [K05846]
* RZS28_05915: ABC transporter ATP-binding protein [K05847; EC 7.6.2.9]
* RZS28_02770: ABC-type transport auxiliary lipoprotein family protein [K02067]
* RZS28_09505: MlaD family protein [K02067]
* RZS28_02780: MlaE family lipid ABC transporter permease subunit [K02066]
* RZS28_09495: MlaE family lipid ABC transporter permease subunit [K02066]
* RZS28_02775: ABC transporter ATP-binding protein [K02065]
* RZS28_09500: ATP-binding cassette domain-containing protein [K02065]
* pstS (RZS28_00030): (GenBank) phosphate ABC transporter substrate-binding protein PstS [K02040]
* RZS28_00700: phosphate ABC transporter substrate-binding/OmpA family protein [K02040]
* pstC (RZS28_00025): (GenBank) phosphate ABC transporter permease subunit PstC [K02037]
* pstA (RZS28_00020): (GenBank) phosphate ABC transporter permease PstA [K02038]
* pstB (RZS28_00015): (GenBank) phosphate ABC transporter ATP-binding protein PstB [K02036; EC 7.3.2.1]
* RZS28_09910: amino acid ABC transporter substrate-binding protein [K09969]
* RZS28_09915: ABC transporter permease subunit [K09970]
* RZS28_09920: amino acid ABC transporter permease [K09971]
* RZS28_09925: amino acid ABC transporter ATP-binding protein [K09972; EC 7.4.2.1]
* RZS28_13505: peptide ABC transporter substrate-binding protein [K15580]
* RZS28_03290: ABC transporter permease subunit [K15581]
* RZS28_03285: ABC transporter permease subunit [K15582]
* RZS28_03280: dipeptide ABC transporter ATP-binding protein [K10823]
* RZS28_12360: extracellular solute-binding protein [K13893]
